Pathway: Sphingolipid metabolism - Anas platyrhynchos (mallard)
KEGG pathway apla00600
Organism: Anas platyrhynchos (mallard) (Eukaryotes > Animals > Birds > Anseriformes)
Genes are placed on KEGG's reference pathway by orthology. The organism may not use every step.
Class: Metabolism > Lipid metabolism

## Sphingosine biosynthesis (module M00099, complete in this genome)
(1) Palmitoyl-CoA => 3-Dehydrosphinganine. Palmitoyl-CoA + L-Serine <=> 3-Dehydrosphinganine + CoA + CO2 (R01281, EC 2.3.1.50). Catalysed by serine palmitoyltransferase: SPTLC1 (101791744), SPTLC2 (101804192), SPTLC3 (101802374).
(2) 3-Dehydrosphinganine => Sphinganine. Sphinganine + NADP+ <=> 3-Dehydrosphinganine + NADPH + H+ (R02978, EC 1.1.1.102). Catalysed by 3-dehydrosphinganine reductase: KDSR (101791619).
(3) Sphinganine => Dihydroceramide. Acyl-CoA + Sphinganine <=> CoA + Dihydroceramide (R06517, EC 2.3.1.291, 2.3.1.297, 2.3.1.298, 2.3.1.299). Catalysed by sphingoid base N-stearoyltransferase: CERS1 (101804779); sphingoid base N-palmitoyltransferase: CERS6 (101804816), CERS5 (101789541); very-long-chain ceramide synthase: CERS2 (101795233), CERS4 (101790332), 101790516; very-long-chain ceramide synthase / ultra-long-chain ceramide synthase: CERS3 (101794409).
(4) Dihydroceramide => N-Acylsphingosine. Dihydroceramide + 2 Ferrocytochrome b5 + Oxygen + 2 H+ <=> N-Acylsphingosine + 2 Ferricytochrome b5 + 2 H2O (R06519, EC 1.14.19.17). Catalysed by sphingolipid 4-desaturase/C4-monooxygenase: DEGS2 (101791732), DEGS1 (101803108).
(5) N-Acylsphingosine => Sphingosine. N-Acylsphingosine + H2O <=> Fatty acid + Sphingosine (R01494, EC 3.5.1.23). Catalysed by alkaline ceramidase: ACER1 (101802706), ACER2 (101799654); acid ceramidase: ASAH1 (101801719); neutral ceramidase: 101802423.

## Lactosylceramide biosynthesis (module M00066, complete in this genome)
(1) N-Acylsphingosine => Glucosylceramide. UDP-glucose + N-Acylsphingosine <=> UDP + Glucosylceramide (R01497, EC 2.4.1.80). Catalysed by ceramide glucosyltransferase: UGCG (101803473).
(2) Glucosylceramide => Lactosylceramide. Glucosylceramide + UDP-alpha-D-galactose <=> Lactosylceramide + UDP (R03354, EC 2.4.1.274). Catalysed by beta-1,4-galactosyltransferase 6: B4GALT6 (101801239); beta-1,4-galactosyltransferase 5: B4GALT5 (101798368).

## Sphingosine degradation (module M00100, complete in this genome)
(1) Sphingosine => Sphingosine 1-phosphate. Sphingosine + ATP <=> Sphingosine 1-phosphate + ADP (R01926, EC 2.7.1.91). Catalysed by sphingosine kinase: SPHK1 (101798369).
(2) Sphingosine 1-phosphate => Ethanolamine phosphate. Sphingosine 1-phosphate <=> Ethanolamine phosphate + Hexadecenal (R06516, EC 4.1.2.27). Catalysed by sphinganine-1-phosphate aldolase: SGPL1 (101804964).

## Sulfoglycolipids biosynthesis, ceramide/1-alkyl-2-acylglycerol => sulfatide/seminolipid (module M00067, complete in this genome)
(1) N-Acylsphingosine => Galactosylceramide. UDP-alpha-D-galactose + N-Acylsphingosine <=> UDP + Galactosylceramide (R01500, EC 2.4.1.47). Catalysed by ceramide galactosyltransferase: 101794817, UGT8 (101799126).
(2) Galactosylceramide => Sulfatide. 3'-Phosphoadenylyl sulfate + Galactosylceramide <=> Adenosine 3',5'-bisphosphate + Sulfatide (R04017, EC 2.8.2.11). Catalysed by galactosylceramide sulfotransferase: GAL3ST1 (101805029).
(3) New starting compound: 1-Alkyl-2-acylglycerol => Galactosyl-1-alkyl-2-acylglycerol. 1-Alkyl-2-acylglycerol + UDP-alpha-D-galactose <=> Galactosyl-1-alkyl-2-acylglycerol + UDP (R10804, EC 2.4.1.47). Catalysed by ceramide galactosyltransferase: 101794817, UGT8.
(4) Galactosyl-1-alkyl-2-acylglycerol => Seminolipid. 3'-Phosphoadenylyl sulfate + Galactosyl-1-alkyl-2-acylglycerol <=> Adenosine 3',5'-bisphosphate + Seminolipid (R10805, EC 2.8.2.11). Catalysed by galactosylceramide sulfotransferase: GAL3ST1.

## Further reactions
Dihydroceramide => Sphinganine. Dihydroceramide + H2O <=> Fatty acid + Sphinganine (R06518, EC 3.5.1.23). Catalysed by dihydroceramidase: ACER3 (101800455); acid ceramidase: ASAH1; neutral ceramidase: 101802423.
Sphinganine => Sphinganine 1-phosphate. ATP + Sphinganine <=> ADP + Sphinganine 1-phosphate (R02976, EC 2.7.1.91). Catalysed by sphingosine kinase: SPHK1.
Sphinganine 1-phosphate => Ethanolamine phosphate. Sphinganine 1-phosphate <=> Ethanolamine phosphate + Hexadecanal (R02464, EC 4.1.2.27). Catalysed by sphinganine-1-phosphate aldolase: SGPL1.
Sphinganine 1-phosphate => Sphinganine. Sphinganine 1-phosphate + H2O <=> Sphinganine + Orthophosphate (R06520, EC 3.1.3.4). Catalysed by phospholipid phosphatase: PLPP2 (101801518), PLPP1 (101799557), PLPP3 (101802813); sphingosine-1-phosphate phosphatase 1: SGPP1 (101801150); sphingosine-1-phosphate phosphotase 2: SGPP2 (101797259).
Phytoceramide => Phytosphingosine. Phytoceramide + H2O <=> Fatty acid + Phytosphingosine (R06528, EC 3.5.1.23). Catalysed by acid ceramidase: ASAH1; neutral ceramidase: 101802423.
N-Acylsphingosine => Ceramide 1-phosphate. ATP + N-Acylsphingosine <=> ADP + Ceramide 1-phosphate (R01495, EC 2.7.1.138). Catalysed by ceramide kinase: CERK (101803203).
Ceramide 1-phosphate => N-Acylsphingosine. Ceramide 1-phosphate + H2O <=> N-Acylsphingosine + Orthophosphate (R06522, EC 3.1.3.4). Catalysed by phospholipid phosphatase: PLPP2, PLPP1, PLPP3; sphingosine-1-phosphate phosphatase 1: SGPP1; sphingosine-1-phosphate phosphotase 2: SGPP2.
Galactosylceramide => N-Acylsphingosine. Galactosylceramide + H2O <=> D-Galactose + N-Acylsphingosine (R03617, EC 3.2.1.46). Catalysed by galactosylceramidase: GALC (101796301).
Sphingomyelin => N-Acylsphingosine. Sphingomyelin + H2O <=> N-Acylsphingosine + Choline phosphate (R02541, EC 3.1.4.12). Catalysed by sphingomyelin phosphodiesterase: SMPD1 (110354702); sphingomyelin phosphodiesterase 2: SMPD2 (110353450); sphingomyelin phosphodiesterase 3: SMPD3 (101796515); sphingomyelin phosphodiesterase 4: SMPD4 (101798690); ectonucleotide pyrophosphatase/phosphodiesterase family member 7: ENPP7 (119713233).
N-Acylsphingosine <=> Sphingomyelin. N-Acylsphingosine + Phosphatidylcholine <=> Sphingomyelin + 1,2-Diacyl-sn-glycerol (R08969, EC 2.7.8.27). Catalysed by sphingomyelin synthase / ceramide phosphoethanolamine synthase / phosphatidylethanolamine phospholipase C: SGMS2 (101791169), SGMS1 (101798673).
N-Acylsphingosine => Ceramide phosphoethanolamine. Phosphatidylethanolamine + N-Acylsphingosine <=> Ceramide phosphoethanolamine + 1,2-Diacyl-sn-glycerol (R13541, EC 2.7.8.48). Catalysed by sphingomyelin synthase / ceramide phosphoethanolamine synthase / phosphatidylethanolamine phospholipase C: SGMS2, SGMS1.
Digalactosylceramide => Galactosylceramide. Digalactosylceramide + H2O <=> Galactosylceramide + D-Galactose (R04019, EC 3.2.1.22). Catalysed by alpha-galactosidase: GLA (101800840).
Sulfatide => Galactosylceramide. Sulfatide + H2O <=> Galactosylceramide + Sulfate (R04856, EC 3.1.6.8). Catalysed by arylsulfatase A: ARSA (101795828).
Digalactosylceramide => Digalactosylceramide sulfate. 3'-Phosphoadenylyl sulfate + Digalactosylceramide <=> Adenosine 3',5'-bisphosphate + Digalactosylceramide sulfate (R05105, EC 2.8.2.11). Catalysed by galactosylceramide sulfotransferase: GAL3ST1.
Sphingosine => N-Acylsphingosine. Acyl-CoA + Sphingosine <=> CoA + N-Acylsphingosine (R01496, EC 2.3.1.291, 2.3.1.297, 2.3.1.298, 2.3.1.299). Catalysed by sphingoid base N-stearoyltransferase: CERS1; sphingoid base N-palmitoyltransferase: CERS6, CERS5; very-long-chain ceramide synthase: CERS2, CERS4, 101790516; very-long-chain ceramide synthase / ultra-long-chain ceramide synthase: CERS3.
Sphingosine => Psychosine. UDP-alpha-D-galactose + Sphingosine <=> UDP + Psychosine (R01928, EC 2.4.1.47). Catalysed by ceramide galactosyltransferase: 101794817, UGT8.
Psychosine => Sphingosine. Psychosine + H2O <=> D-Galactose + Sphingosine (R13179, EC 3.2.1.46). Catalysed by galactosylceramidase: GALC.
Glucosylceramide => N-Acylsphingosine. Glucosylceramide + H2O <=> D-Glucose + N-Acylsphingosine (R01498, EC 3.2.1.45). Catalysed by glucosylceramidase: 119713756, 119713757, 119713767; non-lysosomal glucosylceramidase: GBA2 (101797205).
Lactosylceramide => Glucosylceramide. Lactosylceramide + H2O <=> Glucosylceramide + D-Galactose (R03355, EC 3.2.1.23). Catalysed by beta-galactosidase: GLB1 (101797465).
Lactosylceramide => Lactosylceramide sulfate. 3'-Phosphoadenylyl sulfate + Lactosylceramide <=> Adenosine 3',5'-bisphosphate + Lactosylceramide sulfate (R12960, EC 2.8.2.11). Catalysed by galactosylceramide sulfotransferase: GAL3ST1.
Lactosylceramide sulfate => Lactosylceramide. Lactosylceramide sulfate + H2O <=> Lactosylceramide + Sulfate (R12961, EC 3.1.6.8). Catalysed by arylsulfatase A: ARSA.
Gangliotriaosylceramide-II3 sulfate => Lactosylceramide sulfate. Gangliotriaosylceramide-II3 sulfate + H2O <=> Lactosylceramide sulfate + N-Acetyl-D-galactosamine (R12963, EC 3.2.1.52). Catalysed by hexosaminidase: HEXA (101797644), HEXB (101792945).
Sphingosine 1-phosphate => Sphingosine. Sphingosine 1-phosphate + H2O <=> Sphingosine + Orthophosphate (R06521, EC 3.1.3.4). Catalysed by phospholipid phosphatase: PLPP2, PLPP1, PLPP3; sphingosine-1-phosphate phosphatase 1: SGPP1; sphingosine-1-phosphate phosphotase 2: SGPP2.
GM4 => Galactosylceramide. Galactosylceramide + N-Acetylneuraminate <=> GM4 + H2O (R04018, EC 3.2.1.18). Catalysed by sialidase-2/3/4: NEU2 (101798829), NEU4 (101798034), NEU3 (113844201).
Globoside => alpha-D-Galactosyl-(1->4)-beta-D-galactosyl-(1->4)-beta-D-glucosyl-(1<->1)-ceramide. alpha-D-Galactosyl-(1->4)-beta-D-galactosyl-(1->4)-beta-D-glucosyl-(1<->1)-ceramide + N-Acetyl-D-galactosamine <=> Globoside + H2O (R04184, EC 3.2.1.52). Catalysed by hexosaminidase: HEXA, HEXB.
alpha-D-Galactosyl-(1->4)-beta-D-galactosyl-(1->4)-beta-D-glucosyl-(1<->1)-ceramide => Lactosylceramide. alpha-D-Galactosyl-(1->4)-beta-D-galactosyl-(1->4)-beta-D-glucosyl-(1<->1)-ceramide + H2O <=> D-Galactose + Lactosylceramide (R03618, EC 3.2.1.22). Catalysed by alpha-galactosidase: GLA.
D-Galactosyl-N-acetyl-D-galactosaminyl-(N-acetylneuraminyl)-D-galactosyl-D-glucosylceramide => N-Acetyl-D-galactosaminyl-(N-acetylneuraminyl)-D-galactosyl-D-glucosylceramide. D-Galactosyl-N-acetyl-D-galactosaminyl-(N-acetylneuraminyl)-D-galactosyl-D-glucosylceramide + H2O <=> N-Acetyl-D-galactosaminyl-(N-acetylneuraminyl)-D-galactosyl-D-glucosylceramide + D-Galactose (R04633, EC 3.2.1.23). Catalysed by beta-galactosidase: GLB1.
N-Acetyl-D-galactosaminyl-(N-acetylneuraminyl)-D-galactosyl-D-glucosylceramide => GM3. N-Acetyl-D-galactosaminyl-(N-acetylneuraminyl)-D-galactosyl-D-glucosylceramide + H2O <=> GM3 + N-Acetyl-D-galactosamine (R04586, EC 3.2.1.52). Catalysed by hexosaminidase: HEXA, HEXB.
GM3 => Lactosylceramide. Lactosylceramide + N-Acetylneuraminate <=> GM3 + H2O (R03491, EC 3.2.1.18). Catalysed by sialidase-2/3/4: NEU2, NEU4, NEU3.
GA1 => GA2. GA1 + H2O <=> GA2 + D-Galactose (R05112, EC 3.2.1.23). Catalysed by beta-galactosidase: GLB1.
GA2 => Lactosylceramide. GA2 + H2O <=> Lactosylceramide + N-Acetyl-D-galactosamine (R03492, EC 3.2.1.52). Catalysed by hexosaminidase: HEXA, HEXB.
D-Glucosylsphingosine => Sphingosine. D-Glucosylsphingosine + H2O <=> D-Glucose + Sphingosine (R13178, EC 3.2.1.45). Catalysed by glucosylceramidase: 119713756, 119713757, 119713767; non-lysosomal glucosylceramidase: GBA2.

## Other genes on the map
GM2A (101804681): ganglioside GM2 activator [K12383]
101796401: prosaposin isoform X1 [K12382]
106020238: prosaposin-like isoform X1 [K12382]

## Compounds on the reference map, across all species
L-Serine; Palmitoyl-CoA; N-Acylsphingosine; Sphingosine; Ethanolamine phosphate; Sphingomyelin; Sphinganine; Sphinganine 1-phosphate; Glucosylceramide; Lactosylceramide; Psychosine; Galactosylceramide; 3-Dehydrosphinganine; Ceramide 1-phosphate; D-Glucosylsphingosine; Globoside; Lactosylceramide sulfate; Sphingosyl-phosphocholine; GM3; alpha-D-Galactosyl-(1->4)-beta-D-galactosyl-(1->4)-beta-D-glucosyl-(1<->1)-ceramide; N-Acetyl-D-galactosaminyl-(N-acetylneuraminyl)-D-galactosyl-D-glucosylceramide; D-Galactosyl-N-acetyl-D-galactosaminyl-(N-acetylneuraminyl)-D-galactosyl-D-glucosylceramide; Ceramide 2-aminoethylphosphonate; Ceramide phosphoethanolamine; Sphingosine 1-phosphate; Sulfatide; Digalactosylceramide; Digalactosylceramide sulfate; GM4; GA2; GA1; Dihydroceramide; Phytosphingosine; Phytoceramide; Gangliotriaosylceramide-II3 sulfate

## Modules complete in this genome
Lactosylceramide biosynthesis (M00066)
Sphingosine biosynthesis (M00099)
Sphingosine degradation (M00100)
Sulfoglycolipids biosynthesis, ceramide/1-alkyl-2-acylglycerol => sulfatide/seminolipid (M00067)
Ceramide biosynthesis (M00094)

## Related pathways
Glycine, serine and threonine metabolism; Glycosphingolipid biosynthesis - lacto and neolacto series; Glycosphingolipid biosynthesis - globo and isoglobo series; Glycosphingolipid biosynthesis - ganglio series
